# Sphingolipid metabolism - Natrinema zhouii
KEGG pathway nay00600
Organism: Natrinema zhouii (Prokaryotes > Archaea > Methanobacteriota > Natrinema)
Genes are placed on KEGG's reference pathway by orthology. The organism may not use every step.
Class: Metabolism > Lipid metabolism

[Reactions]
- Lactosylceramide => Glucosylceramide. Lactosylceramide + H2O <=> Glucosylceramide + D-Galactose (R03355, EC 3.2.1.23). Catalysed by beta-galactosidase: HYG81_17960.
- Gangliotriaosylceramide-II3 sulfate => Lactosylceramide sulfate. Gangliotriaosylceramide-II3 sulfate + H2O <=> Lactosylceramide sulfate + N-Acetyl-D-galactosamine (R12963, EC 3.2.1.52). Catalysed by hexosaminidase: HYG81_23555.
- Globoside => alpha-D-Galactosyl-(1->4)-beta-D-galactosyl-(1->4)-beta-D-glucosyl-(1<->1)-ceramide. alpha-D-Galactosyl-(1->4)-beta-D-galactosyl-(1->4)-beta-D-glucosyl-(1<->1)-ceramide + N-Acetyl-D-galactosamine <=> Globoside + H2O (R04184, EC 3.2.1.52). Catalysed by hexosaminidase: HYG81_23555.
- N-Acetyl-D-galactosaminyl-(N-acetylneuraminyl)-D-galactosyl-D-glucosylceramide => GM3. N-Acetyl-D-galactosaminyl-(N-acetylneuraminyl)-D-galactosyl-D-glucosylceramide + H2O <=> GM3 + N-Acetyl-D-galactosamine (R04586, EC 3.2.1.52). Catalysed by hexosaminidase: HYG81_23555.
- GA2 => Lactosylceramide. GA2 + H2O <=> Lactosylceramide + N-Acetyl-D-galactosamine (R03492, EC 3.2.1.52). Catalysed by hexosaminidase: HYG81_23555.
